L-histidine biosynthesis in Oceanibacterium hippocampi

Class: Amino-acid biosynthesis. Proteins placed by automatic annotation (unreviewed entries).

Sub-pathway: L-histidine from 5-phospho-alpha-D-ribose 1-diphosphate
Step 1 of 9: ATP phosphoribosyltransferase (EC 2.4.2.17). Genes: hisG (OCH7691_01115, A0A1Y5S3F0)
  1-(5-phospho-beta-D-ribosyl)-ATP + diphosphate = 5-phospho-alpha-D-ribose 1-diphosphate + ATP [RHEA:18473]
Step 2 of 9: phosphoribosyl-ATP diphosphatase (EC 3.6.1.31). Genes: hisE (OCH7691_00388, A0A1Y5RMP0)
  1-(5-phospho-beta-D-ribosyl)-ATP + H2O = 1-(5-phospho-beta-D-ribosyl)-5'-AMP + diphosphate + H(+) [RHEA:22828]
Step 3 of 9: phosphoribosyl-AMP cyclohydrolase (EC 3.5.4.19); phosphoribosyl-ATP diphosphatase (EC 3.6.1.31). Genes: hisI (OCH7691_02186, A0A1Y5T1B1)
  1-(5-phospho-beta-D-ribosyl)-5'-AMP + H2O = 1-(5-phospho-beta-D-ribosyl)-5-[(5-phospho-beta-D-ribosylamino)methylideneamino]imidazole-4-carboxamide [RHEA:20049]
  1-(5-phospho-beta-D-ribosyl)-ATP + H2O = 1-(5-phospho-beta-D-ribosyl)-5'-AMP + diphosphate + H(+) [RHEA:22828]
Step 4 of 9: 1-(5-phosphoribosyl)-5-[(5-phosphoribosylamino)methylideneamino]imidazole-4-carboxamide isomerase (EC 5.3.1.16). Genes: hisA (OCH7691_00390, A0A1Y5RMQ2)
  1-(5-phospho-beta-D-ribosyl)-5-[(5-phospho-beta-D-ribosylamino)methylideneamino]imidazole-4-carboxamide = 5-[(5-phospho-1-deoxy-D-ribulos-1-ylimino)methylamino]-1-(5-phospho-beta-D-ribosyl)imidazole-4-carboxamide [RHEA:15469]
Step 5 of 9: imidazole glycerol-phosphate synthase (EC 4.3.2.10). Genes: hisF (OCH7691_00389, A0A1Y5RIH2)
  5-[(5-phospho-1-deoxy-D-ribulos-1-ylimino)methylamino]-1-(5-phospho-beta-D-ribosyl)imidazole-4-carboxamide + L-glutamine = D-erythro-1-(imidazol-4-yl)glycerol 3-phosphate + 5-amino-1-(5-phospho-beta-D-ribosyl)imidazole-4-carboxamide + L-glutamate + H(+) [RHEA:24793]
Step 5 of 9: imidazole glycerol-phosphate synthase (EC 4.3.2.10); glutaminase (EC 3.5.1.2). Genes: hisH1 (OCH7691_00392, A0A1Y5RIM2)
  5-[(5-phospho-1-deoxy-D-ribulos-1-ylimino)methylamino]-1-(5-phospho-beta-D-ribosyl)imidazole-4-carboxamide + L-glutamine = D-erythro-1-(imidazol-4-yl)glycerol 3-phosphate + 5-amino-1-(5-phospho-beta-D-ribosyl)imidazole-4-carboxamide + L-glutamate + H(+) [RHEA:24793]
  L-glutamine + H2O = L-glutamate + NH4(+) [RHEA:15889]
Step 6 of 9: imidazoleglycerol-phosphate dehydratase (EC 4.2.1.19). Genes: hisB (OCH7691_00394, A0A1Y5RIJ1)
  D-erythro-1-(imidazol-4-yl)glycerol 3-phosphate = 3-(imidazol-4-yl)-2-oxopropyl phosphate + H2O [RHEA:11040]
Step 7 of 9: histidinol-phosphate transaminase (EC 2.6.1.9). Genes: hisC2 (OCH7691_00807, A0A1Y5RVS0)
  L-histidinol phosphate + 2-oxoglutarate = 3-(imidazol-4-yl)-2-oxopropyl phosphate + L-glutamate [RHEA:23744]
Step 8 of 9: histidinol-phosphatase (EC 3.1.3.15). Genes: suhB_1 (OCH7691_00708, A0A1Y5RTH7)
  L-histidinol phosphate + H2O = L-histidinol + phosphate [RHEA:14465]
Step 9 of 9: histidinol dehydrogenase (EC 1.1.1.23). Genes: hisD (OCH7691_01114, A0A1Y5S368)
  L-histidinol + 2 NAD(+) + H2O = L-histidine + 2 NADH + 3 H(+) [RHEA:20641]

Not placed at a step:
Other members. Genes: hisZ (OCH7691_03571, A0A1Y5TUI0)
